Pathway: Tryptophan metabolism - Serpula lacrymans
KEGG pathway sla00380
Organism: Serpula lacrymans (Eukaryotes > Fungi > Basidiomycetes > Agaricomycetes)
Derived from the reference map by orthology, which does not show that the pathway is active here.
Only part of this genome's gene assignments is listed here.
Class: Metabolism > Amino acid metabolism

Tryptophan metabolism, tryptophan => kynurenine => 2-aminomuconate (module M00038, partly present)
1. L-Tryptophan => L-Formylkynurenine. L-Tryptophan + Oxygen <=> L-Formylkynurenine (R00678, EC 1.13.11.52). Catalysed by indoleamine 2,3-dioxygenase: SERLADRAFT_467213, SERLADRAFT_476036.
2. L-Formylkynurenine => L-Kynurenine. Reaction R01959.
3. L-Kynurenine => 3-Hydroxy-L-kynurenine. L-Kynurenine + Oxygen + NADPH + H+ <=> 3-Hydroxy-L-kynurenine + NADP+ + H2O (R01960, EC 1.14.13.9). Catalysed by kynurenine 3-monooxygenase: SERLADRAFT_475400.
4. 3-Hydroxy-L-kynurenine => 3-Hydroxyanthranilate. 3-Hydroxy-L-kynurenine + H2O <=> 3-Hydroxyanthranilate + L-Alanine (R02668, EC 3.7.1.3). Catalysed by kynureninase: SERLADRAFT_475396.
5. 3-Hydroxyanthranilate => 2-Amino-3-carboxymuconate semialdehyde. 3-Hydroxyanthranilate + Oxygen <=> 2-Amino-3-carboxymuconate semialdehyde (R02665, EC 1.13.11.6). Catalysed by 3-hydroxyanthranilate 3,4-dioxygenase: SERLADRAFT_471015.
6. 2-Amino-3-carboxymuconate semialdehyde => 2-Aminomuconate semialdehyde. Reaction R04323.
7. 2-Aminomuconate semialdehyde => 2-Aminomuconate. Reaction R03889.

Further reactions
* 5-Hydroxy-L-tryptophan => Serotonin. 5-Hydroxy-L-tryptophan <=> Serotonin + CO2 (R02701, EC 4.1.1.28). Catalysed by aromatic-L-amino-acid/L-tryptophan decarboxylase: SERLADRAFT_463614.
* L-Tryptophan => Tryptamine. L-Tryptophan <=> Tryptamine + CO2 (R00685, EC 4.1.1.105, 4.1.1.28). Catalysed by aromatic-L-amino-acid/L-tryptophan decarboxylase: SERLADRAFT_463614.
* 3-Hydroxyanthranilate => Cinnavalininate. 2 3-Hydroxyanthranilate + 4 Oxygen <=> Cinnavalininate + 2 Superoxide + 2 Hydrogen peroxide + 2 H+ (R02670, EC 1.11.1.6). Catalysed by catalase: SERLADRAFT_362796, SERLADRAFT_411326, SERLADRAFT_445881, SERLADRAFT_471060.
* Indole-3-acetaldehyde => Indole-3-acetate. Indole-3-acetaldehyde + NAD+ + H2O <=> Indole-3-acetate + NADH + H+ (R02678, EC 1.2.1.3). Catalysed by aldehyde dehydrogenase (NAD+): SERLADRAFT_362195, SERLADRAFT_411430, SERLADRAFT_458233, SERLADRAFT_471246, SERLADRAFT_471507, SERLADRAFT_478478; aldehyde dehydrogenase family 7 member A1: SERLADRAFT_464165.
* (Indol-3-yl)acetamide => Indole-3-acetate. (Indol-3-yl)acetamide + H2O <=> Indole-3-acetate + Ammonia (R03096, EC 3.5.1.4). Catalysed by amidase: SERLADRAFT_359135, SERLADRAFT_360869, SERLADRAFT_365906, SERLADRAFT_414389, SERLADRAFT_436287, SERLADRAFT_447766.
* L-Tryptophan => Indolepyruvate. L-Tryptophan + 2-Oxoglutarate <=> Indolepyruvate + L-Glutamate (R00684, EC 2.6.1.27). Catalysed by tryptophan aminotransferase: SERLADRAFT_467467.
* L-Formylkynurenine => Formylanthranilate. L-Formylkynurenine + H2O <=> Formylanthranilate + L-Alanine (R03936, EC 3.7.1.3). Catalysed by kynureninase: SERLADRAFT_475396.
* L-Kynurenine => Anthranilate. L-Kynurenine + H2O <=> Anthranilate + L-Alanine (R00987, EC 3.7.1.3). Catalysed by kynureninase: SERLADRAFT_475396.
* L-Kynurenine => 4-(2-Aminophenyl)-2,4-dioxobutanoate. L-Kynurenine + 2-Oxoglutarate <=> 4-(2-Aminophenyl)-2,4-dioxobutanoate + L-Glutamate (R01956, EC 2.6.1.7). Catalysed by kynurenine aminotransferase: SERLADRAFT_460803.
* 3-Hydroxy-L-kynurenine => 4-(2-Amino-3-hydroxyphenyl)-2,4-dioxobutanoate. 3-Hydroxy-L-kynurenine + 2-Oxoglutarate <=> 4-(2-Amino-3-hydroxyphenyl)-2,4-dioxobutanoate + L-Glutamate (R04171, EC 2.6.1.7). Catalysed by kynurenine aminotransferase: SERLADRAFT_460803.
* 2-Oxoadipate => Glutaryl-CoA. 2-Oxoadipate + CoA + NAD+ <=> Glutaryl-CoA + CO2 + NADH + H+ (R01933, EC 1.2.1.-). Catalysed by dihydrolipoyl dehydrogenase: SERLADRAFT_478491; 2-oxoglutarate dehydrogenase E2 component (dihydrolipoamide succinyltransferase): SERLADRAFT_458150.
* Glutaryl-CoA => Crotonoyl-CoA. Glutaryl-CoA + Electron-transferring flavoprotein <=> Crotonoyl-CoA + Reduced electron-transferring flavoprotein + CO2 (R02488, EC 1.3.8.6). Catalysed by glutaryl-CoA dehydrogenase: SERLADRAFT_463568.
* Crotonoyl-CoA => (S)-3-Hydroxybutanoyl-CoA. (S)-3-Hydroxybutanoyl-CoA <=> Crotonoyl-CoA + H2O (R03026, EC 4.2.1.17). Catalysed by enoyl-CoA hydratase: SERLADRAFT_464970.
* Acetoacetyl-CoA => Acetyl-CoA. 2 Acetyl-CoA <=> CoA + Acetoacetyl-CoA (R00238, EC 2.3.1.9). Catalysed by acetyl-CoA C-acetyltransferase: SERLADRAFT_382229.
* 5-Hydroxy-L-tryptophan => 5-Hydroxyindolepyruvate. 5-Hydroxy-L-tryptophan + 2-Oxoglutarate <=> 5-Hydroxyindolepyruvate + L-Glutamate (R02700, EC 2.6.1.27). Catalysed by tryptophan aminotransferase: SERLADRAFT_467467.
* 5-Hydroxy-L-tryptophan => 5-Hydroxy-N-formylkynurenine. 5-Hydroxy-L-tryptophan + Oxygen <=> 5-Hydroxy-N-formylkynurenine (R02702, EC 1.13.11.52). Catalysed by indoleamine 2,3-dioxygenase: SERLADRAFT_467213, SERLADRAFT_476036.
* 5-Hydroxykynurenine => 5-Hydroxykynurenamine. 5-Hydroxykynurenamine + CO2 <=> 5-Hydroxykynurenine (R04909, EC 4.1.1.28). Catalysed by aromatic-L-amino-acid/L-tryptophan decarboxylase: SERLADRAFT_463614.
* 5-Hydroxyindoleacetaldehyde => 5-Hydroxyindoleacetate. 5-Hydroxyindoleacetaldehyde + NAD+ + H2O <=> 5-Hydroxyindoleacetate + H+ + NADH (R04903, EC 1.2.1.3). Catalysed by aldehyde dehydrogenase (NAD+): SERLADRAFT_362195, SERLADRAFT_411430, SERLADRAFT_458233, SERLADRAFT_471246, SERLADRAFT_471507, SERLADRAFT_478478; aldehyde dehydrogenase family 7 member A1: SERLADRAFT_464165.
* Serotonin => Formyl-5-hydroxykynurenamine. Serotonin + Oxygen <=> Formyl-5-hydroxykynurenamine (R02909, EC 1.13.11.52). Catalysed by indoleamine 2,3-dioxygenase: SERLADRAFT_467213, SERLADRAFT_476036.
* Melatonin => Formyl-N-acetyl-5-methoxykynurenamine. Melatonin + Oxygen <=> Formyl-N-acetyl-5-methoxykynurenamine (R03628, EC 1.13.11.52). Catalysed by indoleamine 2,3-dioxygenase: SERLADRAFT_467213, SERLADRAFT_476036.

Other genes on the map
* amt1 (SERLADRAFT_356993): aminotransferase variant 1 [K00838; EC 2.6.1.57, 2.6.1.39, 2.6.1.27, 2.6.1.5]
* SERLADRAFT_414134: hypothetical protein [K00838; EC 2.6.1.57, 2.6.1.39, 2.6.1.27, 2.6.1.5]
* SERLADRAFT_475830: hypothetical protein [K00838; EC 2.6.1.57, 2.6.1.39, 2.6.1.27, 2.6.1.5]
